Araha.10571s0003 targets
Arabidopsis halleri, PlantRegMap

Method: promoter motif matches that lie in conserved elements or pass the FunTFBS conservation filter

Targets with a functional binding site (FunTFBS) (54):
Araha.1435s0001, Araha.23444s0005, Araha.35014s0003, Araha.18996s0001, Araha.35580s0002, Araha.20049s0003, Araha.14933s0008, Araha.3134s0017, Araha.11808s0003, Araha.0722s0001, Araha.2765s0002, Araha.69001s0001, Araha.6929s0002, Araha.2415s0005, Araha.26638s0002, Araha.16400s0011, Araha.7513s0001, Araha.40568s0001, Araha.18444s0003, Araha.12075s0002, Araha.17389s0001, Araha.4056s0004, Araha.19411s0001, Araha.29128s0003, Araha.0626s0007,
Araha.27186s0005, Araha.16776s0002, Araha.28740s0003, Araha.5438s0008, Araha.1612s0021, Araha.11630s0006, Araha.6605s0007, Araha.41373s0002, Araha.33942s0001, Araha.0028s0012, Araha.1871s0004, Araha.1744s0006, Araha.3134s0009, Araha.0265s0001, Araha.11630s0005, Araha.15883s0002, Araha.4747s0013, Araha.23435s0003, Araha.9462s0004, Araha.0689s0013, Araha.1084s0014, Araha.30022s0004, Araha.31673s0002, Araha.7989s0003, Araha.23444s0006,
Araha.5900s0002, Araha.12732s0003, Araha.7283s0002, Araha.13532s0012

Targets with a motif in a conserved element (134):
Araha.12146s0007, Araha.5777s0011, Araha.1949s0001, Araha.9617s0006, Araha.17303s0001, Araha.0898s0001, Araha.0382s0003, Araha.5006s0029, Araha.1164s0012, Araha.0722s0004, Araha.7562s0003, Araha.18525s0001, Araha.7575s0001, Araha.3147s0012, Araha.2112s0001, Araha.0321s0006, Araha.8755s0004, Araha.13291s0007, Araha.2779s0008, Araha.2124s0011, Araha.27556s0003, Araha.6840s0001, Araha.6102s0001, Araha.0503s0010, Araha.1159s0010,
Araha.13184s0014, Araha.34834s0006, Araha.1857s0001, Araha.1138s0014, Araha.1138s0024, Araha.33615s0001, Araha.13651s0003, Araha.25971s0004, Araha.7283s0009, Araha.2296s0009, Araha.4590s0004, Araha.3806s0018, Araha.9941s0009, Araha.32204s0002, Araha.12581s0004, Araha.16804s0016, Araha.4262s0012, Araha.0776s0003, Araha.5020s0003, Araha.6616s0006, Araha.15705s0006, Araha.5855s0005, Araha.10230s0011, Araha.16574s0004, Araha.22999s0004,
Araha.2112s0007, Araha.0602s0014, Araha.2214s0010, Araha.2760s0002, Araha.10593s0001, Araha.1826s0003, Araha.9570s0012, Araha.2321s0007, Araha.39200s0003, Araha.1138s0015, Araha.18448s0001, Araha.15627s0013, Araha.11756s0312, Araha.1407s0038, Araha.0391s0007, Araha.4647s0017, Araha.3353s0003, Araha.1615s0012, Araha.17306s0003, Araha.8849s0002, Araha.0602s0025, Araha.1610s0014, Araha.19286s0002, Araha.3362s0025, Araha.3353s0004,
Araha.8372s0001, Araha.4024s0002, Araha.15447s0005, Araha.24952s0001, Araha.6604s0005, Araha.13516s0018, Araha.13184s0015, Araha.11265s0002, Araha.0626s0008, Araha.6837s0006, Araha.31166s0001, Araha.0881s0016, Araha.2163s0008, Araha.29206s0002, Araha.6236s0007, Araha.16488s0009, Araha.5777s0010, Araha.15609s0001, Araha.13516s0010, Araha.9585s0004, Araha.3105s0044, Araha.0971s0021, Araha.4309s0005, Araha.5715s0016, Araha.7109s0015,
Araha.4414s0021, Araha.19208s0001, Araha.8775s0004, Araha.0529s0002, Araha.12776s0003, Araha.19000s0003, Araha.31503s0003, Araha.5635s0017, Araha.6790s0010, Araha.18637s0005, Araha.1407s0039, Araha.6308s0005, Araha.0138s0012, Araha.0436s0001, Araha.9764s0015, Araha.35397s0002, Araha.10789s0009, Araha.4309s0010, Araha.7283s0008, Araha.10310s0007, Araha.31003s0002, Araha.35000s0002, Araha.2756s0001, Araha.48675s0012, Araha.5892s0002,
Araha.29924s0003, Araha.5498s0015, Araha.17874s0001, Araha.38495s0002, Araha.12857s0002, Araha.39200s0005, Araha.0898s0011, Araha.1145s0004, Araha.1971s0015
